Tyrosine, Tryptophan, and Phenylalanine Metabolism in Rickettsia prowazekii str Madrid E
Subsystem of EMBL GEMs Rickettsia prowazekii str Madrid E, a genome-scale metabolic model of Rickettsia prowazekii str Madrid E. It holds 5 reactions and 2 genes.
The model file names no subsystems; reactions are grouped by the subsystem or pathway that their identifiers have in BiGG, VMH, KEGG or MetaCyc, so a group may be only a fragment of its pathway.

- Chorismate => Prephenate in the cytosol. Chorismate mutase (EC 5.4.99.5), no gene assigned.
- NAD+ + Prephenate => 3-(4-Hydroxyphenyl)pyruvate + CO2 + NADH in the cytosol. Prephenate dehydrogenase (EC 1.3.1.12), no gene assigned.
- 2-Oxoglutarate + L-Tyrosine <=> 3-(4-Hydroxyphenyl)pyruvate + L-Glutamate in the cytosol. Tyrosine transaminase (EC 2.6.1.1, 2.6.1.5, 2.6.1.57), encoded by NP_220484.1.
- 2-Oxoglutarate + L-Phenylalanine <=> L-Glutamate + Phenylpyruvate in the cytosol. Phenylalanine transaminase (EC 2.6.1.9), encoded by NP_220484.1 or NP_220809.1.
- H+ + Prephenate => CO2 + H2O + Phenylpyruvate in the cytosol. Prephenate dehydratase (EC 4.2.1.91), no gene assigned.

Genes: NP_220484.1, NP_220809.1